Pathway: Inositol phosphate metabolism - Staphylococcus simulans
KEGG pathway ssif00562
Organism: Staphylococcus simulans (Prokaryotes > Bacteria > Bacilli > Staphylococcus)
Genes are placed on KEGG's reference pathway by orthology. The organism may not use every step.
Class: Metabolism > Carbohydrate metabolism

Reactions
  1D-myo-Inositol 3-phosphate => myo-Inositol. 1D-myo-Inositol 3-phosphate + H2O <=> myo-Inositol + Orthophosphate (R01187, EC 3.1.3.25). Catalysed by myo-inositol-1(or 4)-monophosphatase: AL483_00770, AL483_06290.
  Inositol 1-phosphate => myo-Inositol. Inositol 1-phosphate + H2O <=> myo-Inositol + Orthophosphate (R01185, EC 3.1.3.25). Catalysed by myo-inositol-1(or 4)-monophosphatase: AL483_00770, AL483_06290.
  Glycerone phosphate => D-Glyceraldehyde 3-phosphate. D-Glyceraldehyde 3-phosphate <=> Glycerone phosphate (R01015, EC 5.3.1.1). Catalysed by triosephosphate isomerase (TIM): AL483_07600.
  myo-Inositol 4-phosphate => myo-Inositol. myo-Inositol 4-phosphate + H2O <=> myo-Inositol + Orthophosphate (R01186, EC 3.1.3.25). Catalysed by myo-inositol-1(or 4)-monophosphatase: AL483_00770, AL483_06290.
